Lipopolysaccharide biosynthesis in Caldichromatium japonicum

Class: Bacterial outer membrane biogenesis. Proteins placed by automatic annotation (unreviewed entries).

Member: 3-deoxy-8-phosphooctulonate synthase (EC 2.5.1.55). Genes: kdsA (GWK36_06035, A0A6G7VC10)
  D-arabinose 5-phosphate + phosphoenolpyruvate + H2O = 3-deoxy-alpha-D-manno-2-octulosonate-8-phosphate + phosphate [RHEA:14053]
